Pathway: Streptomycin biosynthesis - Thiocapsa sp. M50B4
KEGG pathway thim00521
Organism: Thiocapsa sp. M50B4 (Prokaryotes > Bacteria > other Gammaproteobacteria > Thiocapsa)
Projected from a reference pathway through KEGG orthologs, so not all of it need apply to this organism.
Class: Metabolism > Biosynthesis of other secondary metabolites

Streptomycin is an aminocyclitol-aminoglycoside antibiotic produced by Streptomyces griseus. Streptomycin consists of aminocyclitol (streptidine), 6-deoxyhexose (streptose), and N-methyl-L-glucosamine moieties, which are formed by independent biosynthetic pathways. All of the moieties are derived from D-glucose. The streptidine moiety is synthesized via myo-inositol, which is then oxidized at C-1 and transaminated to give scyllo-inosamine. After phosphorylation, the compound is transamidinated by arginine. The same procedure is repeated at the C-3 position. The streptose moiety is made from D-glucose via a dTDP-glucose pathway. The exact biosynthetic route for the N-methyl-L-glucosamine moiety is unknown, though the biosynthetic gene cluster have been proposed.

dTDP-L-Rha biosynthesis, Glc-1P => dTDP-L-Rha (module M00793, complete in this genome):
1. D-Glucose 1-phosphate => dTDP-glucose. dTTP + D-Glucose 1-phosphate <=> Diphosphate + dTDP-glucose (R02328, EC 2.7.7.24). Catalysed by glucose-1-phosphate thymidylyltransferase: rfbA (KFB96_13960).
2. dTDP-glucose => dTDP-4-oxo-6-deoxy-D-glucose. dTDP-glucose <=> dTDP-4-oxo-6-deoxy-D-glucose + H2O (R06513, EC 4.2.1.46). Catalysed by dTDP-glucose 4,6-dehydratase: rfbB (KFB96_13965).
3. dTDP-4-oxo-6-deoxy-D-glucose <=> dTDP-4-dehydro-beta-L-rhamnose (R06514, EC 5.1.3.13). Catalysed by dTDP-4-dehydrorhamnose 3,5-epimerase: KFB96_07725, rfbC (KFB96_13955).
4. dTDP-4-dehydro-beta-L-rhamnose => dTDP-L-rhamnose. dTDP-L-rhamnose + NADP+ <=> dTDP-4-dehydro-beta-L-rhamnose + NADPH + H+ (R02777, EC 1.1.1.133). Catalysed by dTDP-4-dehydrorhamnose reductase: rfbD (KFB96_13950).

Further reactions:
  D-Glucose 1-phosphate <=> D-Glucose 6-phosphate (R08639, EC 5.4.2.2). Catalysed by phosphoglucomutase: KFB96_23475; phosphomannomutase / phosphoglucomutase: KFB96_17930.
  1D-myo-Inositol 3-phosphate => myo-Inositol. 1D-myo-Inositol 3-phosphate + H2O <=> myo-Inositol + Orthophosphate (R01187, EC 3.1.3.25). Catalysed by myo-inositol-1(or 4)-monophosphatase: KFB96_00685, KFB96_20880.
  D-Glucose => D-Glucose 6-phosphate. ATP + D-Glucose <=> ADP + D-Glucose 6-phosphate (R00299, EC 2.7.1.2). Catalysed by glucokinase: glk (KFB96_09255).

Compounds on the reference map, across all species:
D-Glucose; D-Glucose 6-phosphate; D-Glucose 1-phosphate; myo-Inositol; Streptomycin; dTDP-4-dehydro-beta-L-rhamnose; 2,4,6/3,5-Pentahydroxycyclohexanone; dTDP-glucose; Streptidine 6-phosphate; Streptomycin 6-phosphate; 1-Amino-1-deoxy-scyllo-inositol; Dihydrostreptomycin 6-phosphate; 1-Amino-1-deoxy-scyllo-inositol 4-phosphate; 1-Guanidino-1-deoxy-scyllo-inositol 4-phosphate; 1D-1-Guanidino-3-amino-1,3-dideoxy-scyllo-inositol; dTDP-L-rhamnose; dTDP-L-dihydrostreptose; 1D-myo-Inositol 3-phosphate; 1-Guanidino-1-deoxy-scyllo-inositol; 1D-1-Guanidino-1-deoxy-3-dehydro-scyllo-inositol; O-(1->4)-alpha-L-Dihydrostreptosyl-streptidine 6-phosphate; NDP-N-methyl-L-glucosamine; N1-Amidinostreptamine 6-phosphate; dTDP-4-oxo-6-deoxy-D-glucose

Modules complete in this genome:
  dTDP-L-Rha biosynthesis, Glc-1P => dTDP-L-Rha (M00793)

Related pathways:
  Polyketide sugar unit biosynthesis
